EMBL GEMs Legionella drozanskii LLAP 1 ATCC 700990: Lysine metabolism
Organism: Legionella drozanskii LLAP 1 ATCC 700990
16 reactions and 7 genes.
The model file names no subsystems; reactions are grouped by the subsystem or pathway that their identifiers have in BiGG, VMH, KEGG or MetaCyc, so a group may be only a fragment of its pathway.

reaction | equation | compartment | EC | gene rule | PMID
LYSMO: Lysine oxygenase | L-Lysine + O2 → CO2 + H+ + H2O + 5-Aminopentanamide | cytosol | 1.13.12.2 | - | -
APENTAMAH | H2O + 5-Aminopentanamide → 5-Aminopentanoate + Ammonia | cytosol | 3.5.1.30 | - | -
APTNAT: 5-aminopentanoate:2-oxoglutarate aminotransferase | 2-Oxoglutarate + 5-Aminopentanoate ⇌ L-Glutamate + 5-Oxopentanoate | cytosol | 2.6.1.48 | - | -
AATA: 2 aminoadipate transaminase | L-Glutamate + 2 Oxoadipate ⇌ 2-Oxoglutarate + L 2 Aminoadipate | cytosol | 2.6.1.39 | - | -
DLYSOXGAT: D Lysine2 oxoglutarate aminotransferase | 2-Oxoglutarate + D-Lysine ⇌ D-Glutamate + 6-Amino-2-oxohexanoate | cytosol | - | - | -
AOXHEXCYCL: PPD2CSPp spontaneous cyclization reaction | 6-Amino-2-oxohexanoate ⇌ H2O + Delta1-Piperideine-2-carboxylate | cytosol | - | - | -
1PPDCRc: L PipecolateNADP 2 oxidoreductase | H+ + Nicotinamide adenine dinucleotide phosphate - reduced + Delta1-Piperideine-2-carboxylate → Nicotinamide adenine dinucleotide phosphate + L-Pipecolate | cytosol | 1.5.1.21 | - | -
LPCOXc: L Pipecolateoxygen 1 6 oxidoreductase | O2 + L-Pipecolate → H+ + Hydrogen peroxide + 2,3,4,5-Tetrahydropyridine-2-carboxylate | cytosol | 1.5.3.7 | - | -
AADSACYCL: AAPSAS | H+ + H2O + 2,3,4,5-Tetrahydropyridine-2-carboxylate ⇌ L 2 Aminoadipate 6 semialdehyde | cytosol | 1.2.1.31, 1.4.1.18 | - | -
AASAD3: L-aminoadipate-semialdehyde dehydrogenase (NADH) | H2O + Nicotinamide adenine dinucleotide + L 2 Aminoadipate 6 semialdehyde → 2 H+ + Nicotinamide adenine dinucleotide - reduced + L 2 Aminoadipate | cytosol | 1.2.1.31 | WP_058495061.1 | -
OXPTNDH: Glutarate-semialdehyde:NAD+ oxidoreductase | H2O + Nicotinamide adenine dinucleotide + 5-Oxopentanoate → 2 H+ + Nicotinamide adenine dinucleotide - reduced + Glutarate | cytosol | 1.2.1.20 | WP_058494445.1 or WP_058495486.1 | -
GLCOAS: Glutaryl-CoA synthetase | ATP + Coenzyme A + Glutarate → ADP + Phosphate + Glutaryl-CoA | cytosol | 6.2.1.6 | WP_058495827.1 | -
GLUTCOADHc: Glutaryl-CoA dehydrogenase (citosol) | Flavin adenine dinucleotide oxidized + H+ + Glutaryl-CoA → Crotonoyl-CoA + CO2 + Flavin adenine dinucleotide reduced | cytosol | 1.3.99.7 | WP_058495764.1 | -
LYSRC: Lysine racemase | L-Lysine ⇌ D-Lysine | cytosol | 5.1.1.9 | - | -
OXOADLR: 2 Oxoadipatelipoamde 2 oxidoreductase decarboxylating and acceptor succinylating | H+ + 2 Oxoadipate + Lipoamide → CO2 + S-Glutaryldihydrolipoamide | cytosol | 1.2.4.2 | WP_058495829.1 | -
GLCOASYNT: Glutaryl CoAdihydrolipoamide S succinyltransferase | Coenzyme A + S-Glutaryldihydrolipoamide → Dihydrolipoamide + Glutaryl-CoA | cytosol | 2.3.1.61 | WP_058495830.1 | -